Malonyl-CoA biosynthesis in Chelydra serpentina

Class: Lipid metabolism. Proteins placed by automatic annotation (unreviewed entries).

Other members. Genes: ENSCSRG00000009992.1 (A0A8C3SGW8), ENSCSRG00000016928.1 (A0A8C3T5F9)
